A KEGG organism pathway
Organism: Kwoniella pini (Eukaryotes > Fungi > Basidiomycetes > Tremellomycetes)
Genes are placed on KEGG's reference pathway by orthology. The organism may not use every step.

Genes
- I206_102475 (30171195): (RefSeq) uncharacterized protein [K00654; EC 2.3.1.50]
- I206_106357 (30175528): (RefSeq) uncharacterized protein [K00654; EC 2.3.1.50]
- I206_105162 (30172297): (RefSeq) uncharacterized protein [K04708; EC 1.1.1.102]
- I206_102890 (30171609): (RefSeq) uncharacterized protein [K00720; EC 2.4.1.80]
- I206_105526 (30171941): (RefSeq) serine/threonine-protein phosphatase PP2A catalytic subunit [K04382; EC 3.1.3.16]
- I206_100110 (30169586): (RefSeq) uncharacterized protein [K03456]
- I206_107190 (30173634): (RefSeq) uncharacterized protein [K04354]
- I206_102623 (30171346): (RefSeq) uncharacterized protein [K11584]

The pathway described above: Cornified envelope formation - Kwoniella pini
KEGG pathway kpin04382
Class: Organismal Systems > Development and regeneration
